Organism: Physcomitrium patens
Source: MapMan bin assignment (PLAZA 5.0)

ABC1 family (47):
LOC112283755 Pp3c21_243 Pp3c17_11810 LOC112290980 LOC112280150 LOC112290919 LOC112288309 LOC112283866 LOC112292892 Pp3c1_7210 LOC112285735 LOC112285629 LOC112275137 Pp3c14_15010 LOC112274451 LOC112284062 LOC112276374 LOC112282714 LOC112293221 LOC112291173 LOC112282878 LOC112287652 Pp3c1_7215 LOC112294503 LOC112287646
Pp3c21_230 LOC112291375 LOC112290651 LOC112282212 Pp3c21_18190 LOC112289579 LOC112292370 LOC112285003 LOC112282620 LOC112278787 LOC112281775 Pp3c17_16450 LOC112290345 LOC112293791 LOC112278343 LOC112289584 LOC112272645 Pp3c21_19700 LOC112281393 LOC112278969 LOC112286370 LOC112289118

ABC2 family (53):
- LOC112283801 (ABC transporter G family member 28)
- LOC112282736 (uncharacterized LOC112282736)
- LOC112293168 (ABC transporter G family member 28)
- LOC112293429 (pleiotropic drug resistance protein 1)
- LOC112294995 (ABC transporter G family member 10)
- LOC112284107 (ABC transporter G family member 9)
- LOC112273104 (ABC transporter G family member 6)
- LOC112295920 (ABC transporter A family member 8)
- LOC112292470 (ABC transporter G family member 11)
- Pp3c12_17520
- Pp3c18_21510
- LOC112280971 (ABC transporter G family member 11)
- LOC112286461 (ABC transporter G family member 11)
- LOC112289987 (ABC transporter G family member 36)
- LOC112295709 (pleiotropic drug resistance protein 1)
- LOC112288435 (ABC transporter G family member 26)
- LOC112282319 (ABC transporter G family member 29)
- LOC112293844 (ABC transporter G family member 39)
- LOC112281724 (uncharacterized LOC112281724)
- LOC112280713 (ABC transporter G family member 10)
- LOC112280717 (ABC transporter G family member 11)
- LOC112294118 (ABC transporter G family member 22)
- LOC112279153 (ABC transporter G family member 31)
- LOC112281421 (ABC transporter G family member 36)
- LOC112291235 (ABC transporter A family member 2)
- LOC112278459 (ABC transporter G family member 31)
- LOC112275337 (ABC transporter G family member 6)
- LOC112289586 (ABC transporter G family member 10)
- LOC112283143 (ABC transporter G family member 11)
- LOC112275866 (ABC transporter G family member 6)
- LOC112274194 (ABC transporter G family member 28)
- LOC112295455 (ABC transporter G family member 31)
- LOC112287925 (ABC transporter G family member 11)
- LOC112282302 (ABC transporter G family member 29)
- LOC112292717 (uncharacterized LOC112292717)
- LOC112291207 (ABC transporter G family member 29)
- Pp3c19_17390
- LOC112282497 (ABC transporter G family member 4)
- LOC112289703 (ABC transporter A family member 8)
- LOC112295022 (ABC transporter G family member 10)
- Pp3c8_17020
- LOC112274877 (ABC transporter A family member 8)
- LOC112281288 (ABC transporter A family member 7)
- LOC112282502 (pleiotropic drug resistance protein TUR2)
- LOC112278153 (ABC transporter G family member 10)
- LOC112282592 (ABC transporter G family member 9)
- LOC112286565 (ABC transporter G family member 6)
- LOC112283431 (pleiotropic drug resistance protein TUR2)
- Pp3c18_21520
- LOC112293872 (ABC transporter G family member 35)
- LOC112274701 (ABC transporter G family member 31)
- LOC112274721 (ABC transporter G family member 10)
- LOC112291547 (ABC transporter G family member 7)

MapMan bin: Solute transport > primary active transport > ABC superfamily
Identifier: 24.1.3
Parent bin: Solute transport > primary active transport
Child terms with annotated genes: Solute transport > primary active transport > ABC superfamily > ABC1 family (47); Solute transport > primary active transport > ABC superfamily > ABC2 family (53)
